Ascorbate and aldarate metabolism - Niallia circulans
KEGG pathway bcir00053
Organism: Niallia circulans (Prokaryotes > Bacteria > Bacilli > Niallia)
The steps and any description are KEGG's general ones. This genome's genes are matched to them by orthology.
Class: Metabolism > Carbohydrate metabolism

[Ascorbate degradation, ascorbate => D-xylulose-5P (module M00550, partly present)]
1) Ascorbate => L-Ascorbate 6-phosphate. Protein N(pi)-phospho-L-histidine + Ascorbate <=> Protein histidine + L-Ascorbate 6-phosphate (R07671, EC 2.7.1.194). Catalysed by ascorbate PTS system EIIA or EIIAB component: C2I06_15555, C2I06_01560, C2I06_15950; ascorbate PTS system EIIB component: C2I06_15550, C2I06_15945, C2I06_14955, C2I06_01565; ascorbate PTS system EIIC component: C2I06_15545, C2I06_15940, C2I06_01570.
2) L-Ascorbate 6-phosphate => 3-Dehydro-L-gulonate 6-phosphate. Reaction R07677. No gene is listed for this step.
3) 3-Dehydro-L-gulonate 6-phosphate => L-Xylulose 5-phosphate. Reaction R07125. No gene is listed for this step.
4) L-Xylulose 5-phosphate => L-Ribulose 5-phosphate. L-Ribulose 5-phosphate <=> L-Xylulose 5-phosphate (R03244, EC 5.1.3.22). Catalysed by L-ribulose-5-phosphate 3-epimerase: C2I06_15065.
5) L-Ribulose 5-phosphate <=> D-Xylulose 5-phosphate (R05850, EC 5.1.3.4). Catalysed by L-ribulose-5-phosphate 4-epimerase: araD (C2I06_13270), araD (C2I06_15150).

[Further reactions]
  UDP-glucose => UDP-glucuronate. UDP-glucose + H2O + 2 NAD+ <=> UDP-glucuronate + 2 NADH + 2 H+ (R00286, EC 1.1.1.22). Catalysed by UDPglucose 6-dehydrogenase: C2I06_15960, C2I06_14430.
  beta-D-Glucuronoside => D-Glucuronate. H2O + beta-D-Glucuronoside <=> D-Glucuronate + Alcohol (R01478, EC 3.2.1.31). Catalysed by beta-glucuronidase: C2I06_24315.
  D-Glucuronolactone <=> D-Glucarate. D-Glucuronolactone + NAD+ + 2 H2O <=> D-Glucarate + NADH + H+ (R02957, EC 1.2.1.3). Catalysed by aldehyde dehydrogenase (NAD+): C2I06_15310, C2I06_02080, C2I06_13085.
  2,5-Dioxopentanoate <=> 2-Oxoglutarate. 2,5-Dioxopentanoate + NADP+ + H2O <=> 2-Oxoglutarate + NADPH + H+ (R00264, EC 1.2.1.3). Catalysed by aldehyde dehydrogenase (NAD+): C2I06_15310, C2I06_02080, C2I06_13085.
